Organism: Oropetium thomaeum
Source: MapMan bin assignment (PLAZA 5.0)

Genes assigned to this bin (2):
- Ot_Chr4_g01232
- Ot_Chr2_g06689

MapMan bin: Cellular respiration > glycolysis > methylglyoxal degradation > hydroxy-acyl-glutathione hydrolase (GLX2)
Identifier: 2.1.2.2
Parent bin: Cellular respiration > glycolysis > methylglyoxal degradation
